# Focal adhesion - Coturnix japonica (Japanese quail)
KEGG pathway cjo04510
Organism: Coturnix japonica (Japanese quail) (Eukaryotes > Animals > Birds > Galliformes)
The steps and any description are KEGG's general ones. This genome's genes are matched to them by orthology.
Class: Cellular Processes > Cellular community - eukaryotes

Cell-matrix adhesions play essential roles in important biological processes including cell motility, cell proliferation, cell differentiation, regulation of gene expression and cell survival. At the cell-extracellular matrix contact points, specialized structures are formed and termed focal adhesions, where bundles of actin filaments are anchored to transmembrane receptors of the integrin family through a multi-molecular complex of junctional plaque proteins. Some of the constituents of focal adhesions participate in the structural link between membrane receptors and the actin cytoskeleton, while others are signalling molecules, including different protein kinases and phosphatases, their substrates, and various adapter proteins. Integrin signaling is dependent upon the non-receptor tyrosine kinase activities of the FAK and src proteins as well as the adaptor protein functions of FAK, src and Shc to initiate downstream signaling events. These signalling events culminate in reorganization of the actin cytoskeleton; a prerequisite for changes in cell shape and motility, and gene expression. Similar morphological alterations and modulation of gene expression are initiated by the binding of growth factors to their respective receptors, emphasizing the considerable crosstalk between adhesion- and growth factor-mediated signalling.

Interactions and regulation (reference wiring, genes placed by orthology)
* VWF group (VWF, THBS1, THBS2, THBS4, COMP, LAMC1, LAMB1, LAMA1, LAMA2, FN1, COL1A2, COL1A1, COL2A1, COL4A2, COL4A1, COL4A4, COL4A3, COL4A5, COL4A6, COL6A6, COL6A3, COL6A2, COL6A1, COL9A3, COL9A1, COL9A2, LAMA5, LAMA3, LAMA4, LAMB2, LAMB3, LAMB4, LAMC2, LAMC3, CHAD, RELN, SPP1, VTN, TNXB, TNC, TNR, TNN, IBSP, 107319878 [LAMB2]) activates the complex of ITGB1 group (ITGB1, ITGB3, ITGB4, ITGB5, ITGB6, ITGB7, ITGB8) + ITGA2B group (ITGA2B, ITGA1, ITGA2, ITGA3, ITGA4, ITGA6, ITGAV, ITGA7, ITGA8, ITGA9, ITGA10, ITGA11).
* FLNB/107307149 [FLNA] binds the complex of ITGB1 group + ITGA2B group.
* ZYX binds ACTN1 and ACTG1/ACTB/107318625 [ACTB_G1].
* ACTN1 binds the complex of ITGB1 group + ITGA2B group.
* EMP2 binds ITGB1 group.
* ITGB1 group binds CAV1/CAV2/CAV3 and PRKCA/PRKCB/PRKCG.
* ITGB1 group activates SRC and PTK2.
* CAV1/CAV2/CAV3 activates FYN.
* FYN activates SHC1 group (SHC1, SHC2, SHC3, SHC4) by phosphorylation.
* SHC1 group activates GRB2.
* GRB2 activates SOS2/SOS1.
* SOS2/SOS1 activates HRAS.
* HRAS activates PIK3CB group (PIK3CB, PIK3CA, PIK3CD, PIK3R3, PIK3R1, PIK3R2) and RAF1.
* PIK3CB group is linked to ILK, PDPK1, AKT1/AKT3/107307290 [AKT] and VAV2/VAV3 via Phosphatidylinositol-3,4,5-trisphosphate.
* PDPK1 phosphorylates AKT1/AKT3/107307290 [AKT].
* AKT1/AKT3/107307290 [AKT] inhibits GSK3B by phosphorylation.
* GSK3B inhibits CTNNB1 by phosphorylation.
* CTNNB1 induces expression of CCND1/CCND2/CCND3.
* ILK binds PXN.
* ILK phosphorylates AKT1/AKT3/107307290 [AKT].
* PXN binds the complex of ITGB1 group + ITGA2B group, VCL and PARVG/PARVB/PARVA.
* PXN acts indirectly on ACTG1/ACTB/107318625 [ACTB_G1].
* PARVG/PARVB/PARVA binds the complex of ITGB1 group + ITGA2B group, ILK and ACTG1/ACTB/107318625 [ACTB_G1].
* VCL binds ACTN1, TLN1/TLN2 and ACTG1/ACTB/107318625 [ACTB_G1].
* TLN1/TLN2 binds the complex of ITGB1 group + ITGA2B group.
* VAV2/VAV3 activates RAC1/RAC2/RAC3.
* RAC1/RAC2/RAC3 activates PAK1 group (PAK1, PAK2, PAK3, PAK4, PAK5, PAK6).
* RAC1/RAC2/RAC3 acts indirectly on MAPK10/MAPK8/MAPK9 (phosphorylation).
* RAC1/RAC2/RAC3 indirectly activates ACTG1/ACTB/107318625 [ACTB_G1].
* PAK1 group phosphorylates RAF1 and MAP2K1.
* PAK1 group inhibits MYLK4 group (MYLK4, MYLK, MYLK3, MYLK2, 107325036 [MYLK]) by phosphorylation.
* MYLK4 group activates MYL2 group (MYL2, MYL9, MYL10, 107310048 [MYL12]) by phosphorylation.
* MYL2 group activates ACTG1/ACTB/107318625 [ACTB_G1].
* RAF1 phosphorylates MAP2K1.
* MAP2K1 phosphorylates MAPK1.
* MAPK1 phosphorylates BCL2.
* MAPK10/MAPK8/MAPK9 phosphorylates JUN.
* JUN induces expression of CCND1/CCND2/CCND3.
* PRKCA/PRKCB/PRKCG activates PTK2 by phosphorylation.
* PTK2 activates PIK3CB group and GRB2.
* PTK2 phosphorylates SRC, RASGRF1 and BCAR1.
* PTK2 activates SHC1 group and PXN by phosphorylation.
* PTK2 acts indirectly on CAPN2.
* RASGRF1 activates RHOA.
* RHOA activates ROCK1/ROCK2 and PIP5K1C/PIP5K1A/PIP5K1B.
* ROCK1/ROCK2 phosphorylates MYL2 group.
* ROCK1/ROCK2 inhibits PPP1CA group (PPP1CA, PPP1CB, PPP1CC, PPP1R12A, PPP1R12B, PPP1R12C) by phosphorylation.
* PPP1CA group inhibits MYL2 group by dephosphorylation.
* PIP5K1C/PIP5K1A/PIP5K1B is linked to VCL and ACTG1/ACTB/107318625 [ACTB_G1] via 1-Phosphatidyl-D-myo-inositol 4,5-bisphosphate.
* SRC phosphorylates ARHGAP35/ARHGAP5.
* ARHGAP35/ARHGAP5 inhibits RHOA.
* CAPN2 inhibits TLN1/TLN2.
* BCAR1 activates CRKL/CRK.
* CRKL/CRK activates DOCK1, RAPGEF1 and PXN.
* RAPGEF1 activates RAP1A/RAP1B.
* RAP1A/RAP1B activates MAPK10/MAPK8/MAPK9 and BRAF.
* BRAF phosphorylates MAP2K1.
* DOCK1 activates RAC1/RAC2/RAC3.
* PTEN inhibits PTK2 by dephosphorylation.
* PTEN inhibits Phosphatidylinositol-3,4,5-trisphosphate by dephosphorylation.
* Phosphatidylinositol-3,4,5-trisphosphate activates ILK, PDPK1 and AKT1/AKT3/107307290 [AKT].
* CDC42 activates PAK1 group.
* CDC42 indirectly activates ACTG1/ACTB/107318625 [ACTB_G1] and RAC1/RAC2/RAC3.
* EGF group (EGF, PDGFA, PDGFB, VEGFA, VEGFD, VEGFC, PDGFD, PDGFC, IGF1, HGF) activates EGFR group (EGFR, PDGFRA, ERBB2, IGF1R, PDGFRB, FLT1, FLT4, KDR, MET, 107312792 [FLT1]).
* EGFR group activates SHC1 group, PTK2 and PIK3CB group.
* EMP1 binds EGFR group.

Genes
* COL1A2 (107309082): collagen alpha-2(I) chain [K06236]
* COL1A1 (107325218): LOW QUALITY PROTEIN: collagen alpha-1(I) chain [K06236]
* COL2A1 (107306964): collagen alpha-1(II) chain isoform X1 [K19719]
* COL4A2 (107307933): collagen alpha-2(IV) chain [K06237]
* COL4A1 (107307934): collagen alpha-1(IV) chain [K06237]
* COL4A4 (107318047): collagen alpha-4(IV) chain [K06237]
* COL4A3 (107318048): collagen alpha-3(IV) chain [K06237]
* COL4A5 (107312780): collagen alpha-5(IV) chain isoform X1 [K06237]
* COL4A6 (107312782): collagen alpha-6(IV) chain isoform X1 [K06237]
* COL6A6 (107309331): collagen alpha-6(VI) chain [K06238]
* COL6A3 (107316506): collagen alpha-3(VI) chain isoform X1 [K06238]
* COL6A2 (107316360): collagen alpha-2(VI) chain isoform X1 [K06238]
* COL6A1 (107316361): collagen alpha-1(VI) chain [K06238]
* COL9A3 (107322969): collagen alpha-3(IX) chain [K08131]
* COL9A1 (107312063): collagen alpha-1(IX) chain isoform X1 [K08131]
* COL9A2 (107323826): collagen alpha-2(IX) chain [K08131]
* LAMA1 (107310030): laminin subunit alpha-1 [K05637]
* LAMA2 (107311739): laminin subunit alpha-2 isoform X1 [K05637]
* LAMA5 (107322934): laminin subunit alpha-5 isoform X1 [K06240]
* LAMA3 (107310092): LOW QUALITY PROTEIN: laminin subunit alpha-3 [K06240]
* LAMA4 (107311854): laminin subunit alpha-4 [K06241]
* LAMB1 (107307972): laminin subunit beta-1 [K05636]
* 107319878: laminin subunit beta-2-like isoform X1 [K06243]
* LAMB2 (107319879): laminin subunit beta-2 [K06243]
* LAMB3 (107324774): laminin subunit beta-3 [K06244]
* LAMB4 (107307135): laminin subunit beta-4 [K06245]
* LAMC1 (107317202): laminin subunit gamma-1 [K05635]
* LAMC2 (107317204): laminin subunit gamma-2 [K06246]
* LAMC3 (107321813): laminin subunit gamma-3 isoform X1 [K06247]
* CHAD (107322307): chondroadherin [K06248]
* RELN (107324286): reelin isoform X2 [K06249; EC 3.4.21.-]
* THBS1 (107314919): thrombospondin-1 [K16857]
* THBS2 (107311485): thrombospondin-2 [K04659]
* THBS4 (107305921): thrombospondin-4 isoform X1 [K04659]
* COMP (107325349): cartilage oligomeric matrix protein [K04659]
* FN1 (107316471): fibronectin 1 precursor [K05717]
* SPP1 (107313466): secreted phosphoprotein 1 precursor [K06250]
* VTN (107322472): vitronectin [K06251]
* TNXB (107321567): LOW QUALITY PROTEIN: tenascin-X [K06252]
* TNC (107321653): tenascin isoform X1 [K06252]
* TNR (107317287): tenascin-R isoform X2 [K06252]
* TNN (107317195): tenascin-N [K06252]
* VWF (107318080): von Willebrand factor [K03900]
* IBSP (107313331): bone sialoprotein 2 [K06253]
* ITGA1 (107305976): integrin alpha-1 [K06480]
* ITGA2 (107305978): integrin alpha-2 [K06481]
* ITGA2B (107325000): integrin alpha-IIb [K06476]
* ITGA3 (107325069): integrin alpha-3 [K06482]
* ITGA4 (107316604): integrin alpha-4 [K06483]
* ITGA6 (107316693): integrin alpha-6 isoform X1 [K06485]
* ITGA7 (107325796): integrin alpha-7 isoform X1 [K06583]
* ITGA8 (107309024): integrin alpha-8 [K06584]
* ITGA9 (107309871): LOW QUALITY PROTEIN: integrin alpha-9 [K06585]
* ITGA10 (107324318): integrin alpha-10 [K06586]
* ITGA11 (107318934): integrin alpha-11 isoform X1 [K06587]
* ITGAV (107316434): integrin alpha-V [K06487]
* ITGB1 (107308921): integrin beta-1 precursor [K05719]
* ITGB3 (107325258): integrin beta-3 isoform X1 [K06493]
* ITGB4 (107322089): integrin beta-4 isoform X1 [K06525]
* ITGB5 (107316778): integrin beta-5 [K06588]
* ITGB6 (107317016): integrin beta-6 [K06589]
* ITGB7 (107306950): integrin beta-7 isoform X1 [K06590]
* ITGB8 (107309198): integrin beta-8 isoform X1 [K06591]
* EMP2 (107320858): epithelial membrane protein 2 [K26256]
* PDGFA (107320713): platelet-derived growth factor subunit A isoform X1 [K04359]
* PDGFB (107312675): platelet-derived growth factor subunit B [K17386]
* PDGFD (107308377): platelet-derived growth factor D isoform X1 [K05450]
* PDGFC (107313060): platelet-derived growth factor C [K05450]
* EGF (107313609): pro-epidermal growth factor isoform X1 [K04357]
* IGF1 (107316281): insulin-like growth factor I [K05459]
* VEGFA (107311307): vascular endothelial growth factor A isoform X6 [K05448]
* VEGFD (107325582): vascular endothelial growth factor D isoform X1 [K05449]
* VEGFC (107313491): LOW QUALITY PROTEIN: vascular endothelial growth factor C [K05449]
* HGF (107321440): hepatocyte growth factor isoform X1 [K05460]
* PDGFRA (107313741): platelet-derived growth factor receptor alpha [K04363; EC 2.7.10.1]
* PDGFRB (107320191): platelet-derived growth factor receptor beta [K05089; EC 2.7.10.1]
* IGF1R (107318870): insulin-like growth factor 1 receptor precursor [K05087; EC 2.7.10.1]
* KDR (107313758): vascular endothelial growth factor receptor 2 [K05098; EC 2.7.10.1]
* EGFR (107309802): epidermal growth factor receptor isoform X1 [K04361; EC 2.7.10.1]
* FLT1 (107308289): vascular endothelial growth factor receptor 1 [K05096; EC 2.7.10.1]
* 107312792: vascular endothelial growth factor receptor kdr-like isoform X1 [K05096; EC 2.7.10.1]
* FLT4 (107320206): vascular endothelial growth factor receptor 3 isoform X1 [K05097; EC 2.7.10.1]
* MET (107309125): hepatocyte growth factor receptor [K05099; EC 2.7.10.1]
* ERBB2 (107325215): receptor tyrosine-protein kinase erbB-2 [K05083; EC 2.7.10.1]
* EMP1 (107312436): epithelial membrane protein 1 [K26255]
* SRC (107322939): proto-oncogene tyrosine-protein kinase Src [K05704; EC 2.7.10.2]
* ARHGAP35 (107307186): rho GTPase-activating protein 35 [K05732]
* ARHGAP5 (107315021): rho GTPase-activating protein 5 [K13709]
* RHOA (107319611): transforming protein RhoA [K04513]
* ROCK1 (107310033): rho-associated protein kinase 1 isoform X2 [K04514; EC 2.7.11.39]
* ROCK2 (107312208): rho-associated protein kinase 2 isoform X1 [K17388; EC 2.7.11.39]
* MYL2 (107321507): myosin regulatory light chain 2, ventricular/cardiac muscle isoform [K10351]
* MYL9 (107322805): myosin regulatory light polypeptide 9 [K12755]
* MYL10 (107322704): myosin regulatory light chain 10 isoform X1 [K12756]
* 107310048: myosin regulatory light chain 2, smooth muscle minor isoform [K12757]
* PPP1CA (107314245): serine/threonine-protein phosphatase PP1-alpha catalytic subunit [K06269; EC 3.1.3.16]
* PPP1CB (107311180): serine/threonine-protein phosphatase PP1-beta catalytic subunit [K06269; EC 3.1.3.16]
* PPP1CC (107321188): serine/threonine-protein phosphatase PP1-gamma catalytic subunit [K06269; EC 3.1.3.16]
* PPP1R12A (107311018): protein phosphatase 1 regulatory subunit 12A isoform X1 [K06270]
* PPP1R12B (107324641): protein phosphatase 1 regulatory subunit 12B isoform X1 [K12329]
* PPP1R12C (107307229): LOW QUALITY PROTEIN: protein phosphatase 1 regulatory subunit 12C [K17457]
* 107325036: myosin light chain kinase, smooth muscle-like [K00907; EC 2.7.11.18]
* MYLK4 (107309576): LOW QUALITY PROTEIN: myosin light chain kinase family member 4 [K00907; EC 2.7.11.18]
* MYLK (107316813): myosin light chain kinase, smooth muscle isoform X1 [K00907; EC 2.7.11.18]
* MYLK3 (107319273): myosin light chain kinase 3 isoform X1 [K00907; EC 2.7.11.18]
* MYLK2 (107323244): myosin light chain kinase 2, skeletal/cardiac muscle [K00907; EC 2.7.11.18]
* PIP5K1C (107325498): phosphatidylinositol 4-phosphate 5-kinase type-1 gamma isoform X3 [K00889; EC 2.7.1.68]
* PIP5K1A (107324564): phosphatidylinositol 4-phosphate 5-kinase type-1 alpha isoform X1 [K00889; EC 2.7.1.68]
* PIP5K1B (107306182): phosphatidylinositol 4-phosphate 5-kinase type-1 beta isoform X1 [K00889; EC 2.7.1.68]
* ACTG1 (107322234): actin, cytoplasmic 2 [K05692]
* ACTB (107320606): actin, cytoplasmic 1 [K05692]
* 107318625: actin, cytoplasmic type 5 [K05692]
* RASGRF1 (107318950): ras-specific guanine nucleotide-releasing factor 1 isoform X1 [K04349]
* CAPN2 (107311033): calpain-2 catalytic subunit [K03853; EC 3.4.22.53]
* ACTN1 (107314914): alpha-actinin-1 isoform X1 [K05699]
* TLN1 (107305790): talin 1 [K06271]
* TLN2 (107318458): talin-2 [K06271]
* 107307149: LOW QUALITY PROTEIN: filamin-A-like [K04437]
* FLNB (107319866): filamin-B [K27392]
* PXN (107321237): paxillin isoform X1 [K05760]
* ILK (107308571): integrin-linked protein kinase [K06272; EC 2.7.11.1]
* ZYX (107318517): zyxin isoform X1 [K06273]
* VCL (107315809): vinculin isoform X1 [K05700]
* PARVG (107317430): gamma-parvin [K06275]
* PARVB (107317437): beta-parvin isoform X1 [K06275]
* PARVA (107314581): alpha-parvin isoform X1 [K06275]
* PDPK1 (107320588): 3-phosphoinositide-dependent protein kinase 1 isoform X1 [K06276; EC 2.7.11.1]
* 107307290: RAC-beta serine/threonine-protein kinase-like [K04456; EC 2.7.11.1]
* AKT1 (107315293): RAC-alpha serine/threonine-protein kinase [K04456; EC 2.7.11.1]
* AKT3 (107311258): RAC-gamma serine/threonine-protein kinase isoform X1 [K04456; EC 2.7.11.1]
* GSK3B (107319718): glycogen synthase kinase-3 beta isoform X1 [K03083; EC 2.7.11.26]
* CTNNB1 (107309369): catenin beta-1 isoform X1 [K02105]
* PRKCA (107322193): protein kinase C alpha type isoform X1 [K02677; EC 2.7.11.13]
* PRKCB (107320755): protein kinase C beta type isoform X1 [K19662; EC 2.7.11.13]
* PRKCG (107307120): LOW QUALITY PROTEIN: protein kinase C gamma type-like [K19663; EC 2.7.11.13]
* PTK2 (107310587): focal adhesion kinase 1 isoform X1 [K05725; EC 2.7.10.2]
* PIK3CB (107317945): phosphatidylinositol 4,5-bisphosphate 3-kinase catalytic subunit beta isoform [K00922; EC 2.7.1.153]
* PIK3CA (107318114): phosphatidylinositol 4,5-bisphosphate 3-kinase catalytic subunit alpha isoform [K00922; EC 2.7.1.153]
* PIK3CD (107323497): LOW QUALITY PROTEIN: phosphatidylinositol 4,5-bisphosphate 3-kinase catalytic subunit delta isoform [K00922; EC 2.7.1.153]
* PIK3R3 (107317608): phosphatidylinositol 3-kinase regulatory subunit gamma isoform X1 [K02649]
* PIK3R1 (107305909): phosphatidylinositol 3-kinase regulatory subunit alpha isoform X1 [K02649]
* PIK3R2 (107325533): phosphatidylinositol 3-kinase regulatory subunit beta [K02649]
* PTEN (107315619): phosphatidylinositol 3,4,5-trisphosphate 3-phosphatase and dual-specificity protein phosphatase PTEN [K01110; EC 3.1.3.16, 3.1.3.48, 3.1.3.67]
* VAV2 (107321867): guanine nucleotide exchange factor VAV2 isoform X1 [K05730]
* VAV3 (107317163): guanine nucleotide exchange factor VAV3 isoform X1 [K05730]
* RAC1 (107320829): ras-related C3 botulinum toxin substrate 1 isoform X2 [K04392]
* RAC2 (107313854): ras-related C3 botulinum toxin substrate 2 isoform X1 [K07860]
* RAC3 (107322082): ras-related C3 botulinum toxin substrate 3 [K07861]
* PAK1 (107308538): serine/threonine-protein kinase PAK 1 [K04409; EC 2.7.11.1]
* PAK2 (107317911): serine/threonine-protein kinase PAK 2 [K04410; EC 2.7.11.1]
* PAK3 (107312836): serine/threonine-protein kinase PAK 3 [K05733; EC 2.7.11.1]
* PAK4 (107307364): serine/threonine-protein kinase PAK 4 isoform X1 [K05734; EC 2.7.11.1]
* PAK5 (107310935): serine/threonine-protein kinase PAK 5 isoform X1 [K05736; EC 2.7.11.1]
* PAK6 (107314231): serine/threonine-protein kinase PAK 6 isoform X1 [K05735; EC 2.7.11.1]
* CDC42 (107323393): cell division control protein 42 homolog isoform X1 [K04393]
* BCAR1 (107319194): breast cancer anti-estrogen resistance protein 1 isoform X3 [K05726]
* CRKL (107321452): crk-like protein [K04438]
* CRK (107322427): adapter molecule crk isoform X1 [K04438]
* DOCK1 (107316266): dedicator of cytokinesis protein 1 isoform X1 [K13708]
* RAPGEF1 (107321760): rap guanine nucleotide exchange factor 1 isoform X1 [K06277]
* RAP1A (107324916): ras-related protein Rap-1A [K04353]
* RAP1B (107310547): ras-related protein Rap-1b [K07836]
* MAPK10 (107313439): mitogen-activated protein kinase 10 isoform X1 [K04440; EC 2.7.11.24]
* MAPK8 (107315851): mitogen-activated protein kinase 8 [K04440; EC 2.7.11.24]
* MAPK9 (107320159): mitogen-activated protein kinase 9 isoform X1 [K04440; EC 2.7.11.24]
* JUN (107317693): transcription factor AP-1 [K04448]
* BRAF (107315883): serine/threonine-protein kinase B-raf isoform X2 [K04365; EC 2.7.11.1]
* CAV1 (107309151): caveolin-1 [K06278]
* CAV2 (107309156): caveolin-2 [K12958]
* CAV3 (107320020): caveolin-3 [K12959]
* FYN (107311849): tyrosine-protein kinase Fyn [K05703; EC 2.7.10.2]
* SHC1 (107324486): SHC-transforming protein 1 isoform X1 [K06279]
* SHC2 (107325668): SHC-transforming protein 2 isoform X1 [K17447]
* SHC3 (107306293): SHC-transforming protein 3 isoform X1 [K17448]
* SHC4 (107318783): SHC-transforming protein 4 isoform X1 [K17449]
* GRB2 (107322339): growth factor receptor-bound protein 2 [K04364]
* SOS2 (107315513): son of sevenless homolog 2 isoform X1 [K03099]
* SOS1 (107310899): son of sevenless homolog 1 isoform X1 [K03099]
* HRAS (107314494): GTPase HRas isoform X1 [K02833]
* RAF1 (107319673): RAF proto-oncogene serine/threonine-protein kinase isoform X1 [K04366; EC 2.7.11.1]
* MAP2K1 (107318921): dual specificity mitogen-activated protein kinase kinase 1 isoform X1 [K04368; EC 2.7.12.2]
* MAPK1 (107321038): mitogen-activated protein kinase 1 [K04371; EC 2.7.11.24]
* CCND1 (107314428): G1/S-specific cyclin-D1 [K04503]
* CCND2 (107318017): G1/S-specific cyclin-D2 isoform X1 [K10151]
* CCND3 (107324823): G1/S-specific cyclin-D3 isoform X1 [K10152]
* BIRC2 (107308397): baculoviral IAP repeat-containing protein 2 [K16060]
* XIAP (107312953): E3 ubiquitin-protein ligase XIAP [K04725; EC 2.3.2.27]
* BCL2 (107309650): apoptosis regulator Bcl-2 [K02161]
